EMBL GEMs Thermocrinis albus DSM 14484: Lipopolysaccharide Biosynthesis / Recycling
Organism: Thermocrinis albus DSM 14484
43 reactions and 21 genes.
The model file names no subsystems; reactions are grouped by the subsystem or pathway that their identifiers have in BiGG, VMH, KEGG or MetaCyc, so a group may be only a fragment of its pathway.

1. 3-deoxy -D-manno-octulosonic -acid 8-phosphate synthase (KDOPS), EC 2.5.1.55
   D-Arabinose 5-phosphate + H2O + Phosphoenolpyruvate → 3-Deoxy-D-manno-octulosonate 8-phosphate + Phosphate  (cytosol)
   Genes: WP_012992598.1

2. 3-deoxy-manno-octulosonate-8-phosphatase (KDOPP), EC 3.1.3.45
   H2O + 3-Deoxy-D-manno-octulosonate 8-phosphate → 3-Deoxy-D-manno-2-octulosonate + Phosphate  (cytosol)
   Genes: WP_012991900.1

3. 3-deoxy-manno-octulosonate cytidylyltransferase (KDOCT2), EC 2.7.7.38
   CTP + 3-Deoxy-D-manno-2-octulosonate → CMP-3-deoxy-D-manno-octulosonate + Diphosphate  (cytosol)
   Genes: WP_052293042.1

4. 3-deoxy-D-manno-octulosonic acid transferase (MOAT), EC 2.4.99.12
   CMP-3-deoxy-D-manno-octulosonate + 2,3,2'3'-Tetrakis(beta-hydroxymyristoyl)-D-glucosaminyl-1,6-beta-D-glucosamine 1,4'-bisphosphate → CMP + H+ + KDO-lipid IV(A)  (cytosol)
   Genes: WP_012992507.1

5. 3-deoxy-D-manno-octulosonic acid transferase (MOAT2), EC 2.4.99.13
   CMP-3-deoxy-D-manno-octulosonate + KDO-lipid IV(A) → CMP + H+ + KDO(2)-lipid IV(A)  (cytosol)
   Genes: WP_012992507.1

6. 3-deoxy-D-manno-octulosonic acid transferase (glucosediaminyl) (MOAT2N)
   CMP-3-deoxy-D-manno-octulosonate + KDO-lipid IV(A) (glucosediaminyl) → CMP + H+ + KDO(2)-lipid IV(A) (glucosediaminyl)  (cytosol)
   Genes: WP_012992507.1

7. Endotoxin Synthesis (lauroyl transferase) (glucosediaminyl) (EDTXS1N)
   Dodecanoyl-ACP (n-C12:0ACP) + KDO(2)-lipid IV(A) (glucosediaminyl) → Acyl carrier protein + KDO(2)-lipid IV(A) with laurate (glucosediaminyl)  (cytosol)

8. UDP-N-acetylglucosamine acyltransferase (UAGAAT), EC 2.3.1.129
   (R)-3-Hydroxytetradecanoyl-[acyl-carrier protein] + UDP-N-acetyl-D-glucosamine ⇌ Acyl carrier protein + UDP-3-O-(3-hydroxytetradecanoyl)-N-acetylglucosamine  (cytosol)
   Genes: WP_012991167.1 or (WP_012991142.1 and WP_012991167.1)

9. UDP-2-N-acetylglucose-2,3-diamine acyltransferase (UAGAATN)
   (R)-3-Hydroxytetradecanoyl-[acyl-carrier protein] + UDP-2-N-acetylglucose-2,3-diamine ⇌ Acyl carrier protein + H+ + UDP-3-N-(3-hydroxytetradecanoyl)-2-N-acetylglucosediamine  (cytosol)
   Genes: WP_012991167.1

10. UDP-3-N-2-N-acetylglucosediamine deacetylase (UHGADAN)
   H2O + UDP-3-N-(3-hydroxytetradecanoyl)-2-N-acetylglucosediamine → Acetate + UDP-3-N-(3-hydroxytetradecanoyl)-glucose-2,3-diamine  (cytosol)
   Genes: WP_012991736.1

11. UDP-3-N-(3-hydroxymyristoyl)glucosediamine 2-N-acyltransferase (U23GAATN)
   (R)-3-Hydroxytetradecanoyl-[acyl-carrier protein] + UDP-3-N-(3-hydroxytetradecanoyl)-glucose-2,3-diamine → Acyl carrier protein + H+ + UDP-2,3-bis(3-hydroxytetradecanoyl)glucosediamine  (cytosol)
   Genes: WP_012991618.1

12. Lipid A disaccaride synthase (glucosediaminyl) (LPADSSN)
   2,3-Bis(3-hydroxytetradecanoyl)-beta-D-glucosediamine 1-phosphate + UDP-2,3-bis(3-hydroxytetradecanoyl)glucosediamine → H+ + UDP + Lipid A Disaccharide (glucosediaminyl)  (cytosol)
   Genes: WP_012991171.1

13. Tetraacyldisaccharide 4'kinase (glucosediaminyl) (TDSKN)
   ATP + Lipid A Disaccharide (glucosediaminyl) → ADP + H+ + 2,3,2'3'-Tetrakis(beta-hydroxymyristoyl)-D-glucosaminyl-1,6-beta-D-glucosediaminyl 1,4'-bisphosphate  (cytosol)
   Genes: WP_012991120.1

14. 3-deoxy-D-manno-octulosonic acid transferase (glucosediaminyl) (MOATN)
   CMP-3-deoxy-D-manno-octulosonate + 2,3,2'3'-Tetrakis(beta-hydroxymyristoyl)-D-glucosaminyl-1,6-beta-D-glucosediaminyl 1,4'-bisphosphate → CMP + H+ + KDO-lipid IV(A) (glucosediaminyl)  (cytosol)
   Genes: WP_012992507.1

15. UDP-N-2,N-3-di-(3-hydroxyacyl)glucosediamine pyrophosphatase (USHDN)
   H2O + UDP-2,3-bis(3-hydroxytetradecanoyl)glucosediamine → 2 H+ + UMP + 2,3-Bis(3-hydroxytetradecanoyl)-beta-D-glucosediamine 1-phosphate  (cytosol)

16. UDP-3-O-acetylglucosamine deacetylase (UHGADA), EC 3.5.1.108
   H2O + UDP-3-O-(3-hydroxytetradecanoyl)-N-acetylglucosamine → Acetate + UDP-3-O-(3-hydroxytetradecanoyl)-D-glucosamine  (cytosol)
   Genes: WP_012991736.1

17. UDP-3-O-(3-hydroxymyristoyl)glucosamine acyltransferase (U23GAAT), EC 2.3.1.191
   (R)-3-Hydroxytetradecanoyl-[acyl-carrier protein] + UDP-3-O-(3-hydroxytetradecanoyl)-D-glucosamine → Acyl carrier protein + H+ + UDP-2,3-bis(3-hydroxytetradecanoyl)glucosamine  (cytosol)
   Genes: WP_012991618.1

18. Lipid A disaccaride synthase (LPADSS), EC 2.4.1.182
   2,3-Bis(3-hydroxytetradecanoyl)-beta-D-glucosaminyl 1-phosphate + UDP-2,3-bis(3-hydroxytetradecanoyl)glucosamine → H+ + Lipid A Disaccharide + UDP  (cytosol)
   Genes: WP_012991171.1

19. Tetraacyldisaccharide 4'kinase (TDSK), EC 2.7.1.130
   ATP + Lipid A Disaccharide → ADP + H+ + 2,3,2'3'-Tetrakis(beta-hydroxymyristoyl)-D-glucosaminyl-1,6-beta-D-glucosamine 1,4'-bisphosphate  (cytosol)
   Genes: WP_012991120.1

20. UDP-sugar hydrolase (USHD), EC 3.6.1.54
   H2O + UDP-2,3-bis(3-hydroxytetradecanoyl)glucosamine → 2 H+ + 2,3-Bis(3-hydroxytetradecanoyl)-beta-D-glucosaminyl 1-phosphate + UMP  (cytosol)

21. Endotoxin Synthesis (myristoyl transferase) (glucosediaminyl) (EDTXS2N)
   Myristoyl-ACP (n-C14:0ACP) + KDO(2)-lipid IV(A) with laurate (glucosediaminyl) → Acyl carrier protein + KDO(2)-lipid (A) (glucosediaminyl)  (cytosol)

22. Heptosyltransferase I (LPS core synthesis) (glucosediaminyl) (HEPT1N)
   ADP-L-glycero-D-manno-heptose + KDO(2)-lipid (A) (glucosediaminyl) → ADP + H+ + Heptosyl-kdo2-lipidA (glucosediaminyl)  (cytosol)

23. Heptosyltransferase II (LPS core synthesis) (glucosediaminyl) (HEPT2N)
   ADP-L-glycero-D-manno-heptose + Heptosyl-kdo2-lipidA (glucosediaminyl) → ADP + H+ + Heptosyl-heptosyl-kdo2-lipidA (glucosediaminyl)  (cytosol)
   Genes: WP_012991196.1

24. Glucosyltransferase (LPS core synthesis) (glucosediamine) (glucosyl-(1->4Hep1)-heptosyl-(1->3)-heptosyl-(1->5)-kdo2-lipidA) (GLCTR4N)
   UDPglucose + Heptosyl-heptosyl-kdo2-lipidA (glucosediaminyl) → H+ + UDP + Glucosyl-heptosyl-heptosyl-kdo2-lipidA (glucosediamine)  (cytosol)
   Genes: WP_012992311.1

25. Heptosyltransferase (LPS core synthesis) (glucosediamine) (heptosyl-(1->3Hep2)-glucosyl-(1->4Hep1)-heptosyl-(1->3)-heptosyl-(1->5)-kdo2-lipidA) (HEPT5N)
   ADP-L-glycero-D-manno-heptose + Glucosyl-heptosyl-heptosyl-kdo2-lipidA (glucosediamine) → ADP + H+ + Heptosyl-glucosyl-heptosyl-heptosyl-kdo2-lipidA (glucosediamine)  (cytosol)

26. Geobacter metallireucens modelified lipid A transport via ABC system (periplasm) (GM2LIPAabcpp)
   ATP [cytosol] + H2O [cytosol] + Heptosyl-glucosyl-heptosyl-heptosyl-kdo2-lipidA (glucosediamine) [cytosol] → ADP [cytosol] + H+ [cytosol] + Phosphate [cytosol] + Heptosyl-glucosyl-heptosyl-heptosyl-kdo2-lipidA (glucosediamine) [periplasm]
   Genes: WP_012991326.1

27. 4-amino-4-deoxy-L-arabinotransferase (LPS lipid A modification, periplasmic face of membrane)) (LA4NTGM2pp)
   Undecaprenyl phosphate-4-amino-4-deoxy-L-arabinose + Heptosyl-glucosyl-heptosyl-heptosyl-kdo2-lipidA (glucosediamine) → Undecaprenyl phosphate + 4-Amino-4-deoxy-L-arabinose modified core oligosaccharide lipid A (G. metallireducens, variant 2)  (periplasm)
   Genes: WP_012991272.1

28. G. metallireducens core lipid A transport via ABC system (periplasm to extracellular) (GM2LIPAabctex)
   ATP [cytosol] + H2O [cytosol] + 4-Amino-4-deoxy-L-arabinose modified core oligosaccharide lipid A (G. metallireducens, variant 2) [periplasm] → ADP [cytosol] + H+ [cytosol] + Phosphate [cytosol] + 4-Amino-4-deoxy-L-arabinose modified core oligosaccharide lipid A (G. metallireducens, variant 2) [extracellular space]

29. Undecaprenyl phosphate transport (cytoplasm to periplasm) (UDCPPtppi)
   Undecaprenyl phosphate [periplasm] → Undecaprenyl phosphate [cytosol]

30. Galactosyltransferase LPS O antigen biosynthesis (OGLT)
   Undecaprenyl phosphate + UDPgalactose → UMP + Undecaprenyl-diphosphate-galactose  (cytosol)

31. Rhamnosyl transferase LPS O antigen biosynthesis (ORLT)
   DTDP-L-rhamnose + Undecaprenyl-diphosphate-galactose → DTDP + H+ + Undecaprenyl-diphosphate-galactose-rhamnose  (cytosol)

32. Mannosyl transferase LPS O antigen biosynthesis (OMLT)
   GDP-D-mannose + Undecaprenyl-diphosphate-galactose-rhamnose → GDP + H+ + Undecaprenyl-diphosphate-galactose-rhamnose-mannose  (cytosol)

33. Abequosyl transferase LPS O antigen biosynthesis (OALT)
   Undecaprenyl-diphosphate-galactose-rhamnose-mannose + CDP-abequose → CDP + H+ + Undecaprenyl diphosphate galactose-rhamnose-mannose-abequose  (cytosol)

34. Sedoheptulose 7-phosphate isomerase (S7PI), EC 5.3.1.28
   Sedoheptulose 7-phosphate → D-Glycero-D-manno-heptose 7-phosphate  (cytosol)
   Genes: WP_012992270.1

35. D-glycero-D-manno-heptose 7-phosphate kinase (GMHEPK)
   ATP + D-Glycero-D-manno-heptose 7-phosphate → ADP + D-Glycero-D-manno-heptose 1,7-bisphosphate + H+  (cytosol)
   Genes: WP_012991397.1 or WP_012992510.1

36. D-glycero-D-manno-heptose 1,7-bisphosphate phosphatase (GMHEPPA)
   D-Glycero-D-manno-heptose 1,7-bisphosphate + H2O → D-Glycero-D-manno-heptose 1-phosphate + Phosphate  (cytosol)

37. D-glycero-D-manno-hepose 1-phosphate adenyltransferase (GMHEPAT), EC 2.7.7.70
   ATP + D-Glycero-D-manno-heptose 1-phosphate + H+ → ADP-D-glycero-D-manno-heptose + Diphosphate  (cytosol)
   Genes: WP_012991397.1 or WP_012992510.1

38. ADP-D-glycero-D-manno-heptose epimerase (AGMHE), EC 5.1.3.20
   ADP-D-glycero-D-manno-heptose → ADP-L-glycero-D-manno-heptose  (cytosol)
   Genes: WP_012992220.1

39. UDP-N-acetylglucosamine 3-dehydrogenase, NAD-dependent (UACGAMDH)
   NAD+ + UDP-N-acetyl-D-glucosamine ⇌ H+ + NADH + UDP-2-acetamido-2-deoxy-alpha-D-ribo-hexopyranos-3-ulose  (cytosol)
   Genes: WP_012992425.1

40. UDP-2-acetamido-2-deoxy-alpha-D-ribo-hexopyranos-3-ulose 3-aminotransferase (UACGAMOAT)
   L-Glutamate + UDP-2-acetamido-2-deoxy-alpha-D-ribo-hexopyranos-3-ulose ⇌ 2-Oxoglutarate + UDP-2-N-acetylglucose-2,3-diamine  (cytosol)
   Genes: WP_012991298.1

41. UDP-4''-ketopentose:UDP-4-amino-4-deoxy-L-arabinose aminotransferase (UDPKAAT), EC 2.6.1.87
   L-Glutamate + UDP-4-keto-pyranose ⇌ 2-Oxoglutarate + Uridine 5''-diphospho-{beta}-4-deoxy-4-amino-L-arabinose  (cytosol)
   Genes: WP_012991470.1

42. UDP-glucuronate C-4'' decarboxylase (UDPGDC), EC 1.1.1.305
   NAD+ + UDP-D-glucuronate → CO2 + NADH + UDP-4-keto-pyranose  (cytosol)

43. Transport (cytoplasm to periplasm) (ULA4Ntppi)
   Undecaprenyl phosphate-4-amino-4-deoxy-L-arabinose [cytosol] → Undecaprenyl phosphate-4-amino-4-deoxy-L-arabinose [periplasm]

Genes: WP_012992220.1, WP_012992311.1, WP_012991326.1, WP_012991397.1, WP_012992510.1, WP_012991196.1, WP_052293042.1, WP_012991900.1, WP_012992598.1, WP_012991272.1, WP_012991171.1, WP_012992507.1, WP_012992270.1, WP_012991120.1, WP_012991618.1, WP_012992425.1, WP_012991298.1, WP_012991167.1, WP_012991142.1, WP_012991470.1, WP_012991736.1